# RNA biosynthesis > transcriptional regulation > transcription factor (GRAS)

Organism: Marchantia polymorpha
Source: MapMan bin assignment (PLAZA 5.0)

Genes assigned to this bin (11):
- Mapoly0047s0034
- Mapoly0065s0089
- Mapoly0014s0183
- Mapoly0079s0062
- Mapoly1576s0001
- Mapoly0001s0385
- Mapoly0064s0023
- Mapoly0194s0011
- Mapoly0003s0271
- Mapoly0031s0041
- Mapoly0058s0044

Identifier: 15.5.12
Parent bin: RNA biosynthesis > transcriptional regulation
